EMBL GEMs Nocardia arizonensis W9405: Carbohydrates and related molecules
Organism: Nocardia arizonensis W9405
12 reactions and 6 genes.
The model file names no subsystems; reactions are grouped by the subsystem or pathway that their identifiers have in BiGG, VMH, KEGG or MetaCyc, so a group may be only a fragment of its pathway.

reaction | equation | compartment | EC | gene rule | PMID
ALDD3: Aldehyde dehydrogenase  propanal  NAD | H2O + NAD+ + Propanal -> 2 H+ + NADH + Propionate (n-C3:0) | cytosol | - | WP_054815402.1 | -
ALDD31_1: Aldehyde dehydrogenase  aminoacetaldehyde  NAD | H2O + NAD+ + Aminoacetaldehyde -> Glycine + H+ + NADH | cytosol | - | WP_054815402.1 | -
ALDD6: Aldehyde dehydrogenase  hexanal  NAD | H2O + NAD+ + Hexanal -> 2 H+ + Hexanoate (n-C6:0) + NADH | cytosol | 1.2.1.3, 1.2.1.36, 1.2.1.48 | WP_054815402.1 | -
ARABRr: Arabinose reductase | L-Arabinose + H+ + NADPH <-> NADP+ + L Arabinitol | cytosol | 1.1.1.2, 1.1.1.21 | WP_054816465.1 | -
BG_CELLB: Beta glucosidase  cellobiose | H2O + Cellobiose -> 2 D-Glucose | extracellular space | 3.2.1.21, 3.2.1.74 | WP_054812711.1 | -
BG_MADG: Beta glucosidase  methyl alpha D glucoside | H2O + Alpha Methyl D glucoside -> D-Glucose + Methanol | extracellular space | 3.2.1.21 | WP_054812711.1 | -
BG_MBDG: Beta glucosidase | H2O + Beta Methylglucoside -> D-Glucose + Methanol | extracellular space | 3.2.1.21 | WP_054812711.1 | -
FORAMD | H2O + Formamide -> Formate + Ammonium | cytosol | 3.5.1.49 | WP_082392839.1 | -
GLXCBL: Glyoxalate carboligase | 2 Glyoxylate + H+ -> CO2 + 2 Hydroxy 3 oxopropanoate | cytosol | 4.1.1.47 | WP_054814588.1 | -
HOXPRx: 2 hydroxy 3 oxopropionate reductase  NAD | (R)-Glycerate + NAD+ <-> H+ + NADH + 2 Hydroxy 3 oxopropanoate | cytosol | 1.1.1, 1.1.1.60 | - | -
INSCR: Inositol catabolic reactions  lumped | ATP + 2-Inosose -> ADP + Dihydroxyacetone phosphate + 2 H+ + Malonate semialdehyde | cytosol | - | - | -
TARTDC: Tartrate decarboxylase | H+ + L-tartrate -> CO2 + (R)-Glycerate | cytosol | 4.1.1.73 | WP_082392853.1 | -